AGORA2 Aggregatibacter aphrophilus F0387: Nucleotide salvage pathway
Organism: Aggregatibacter aphrophilus F0387
4 reactions and 7 genes.

- Adenine + 5-Phospho-alpha-D-ribose 1-diphosphate -> AMP + Diphosphate in the cytosol. Adenine Phosphoribosyltransferase (EC 2.4.2.7, 2.4.2.8), encoded by WP_012771295.1 or HMPREF9335_RS00410.
- Guanine + 5-Phospho-alpha-D-ribose 1-diphosphate -> GMP + Diphosphate in the cytosol. Guanine Phosphoribosyltransferase (EC 2.4.2.22, 2.4.2.7, 2.4.2.8), encoded by HMPREF9335_RS06290 or HMPREF9335_RS01260.
- Hypoxanthine + 5-Phospho-alpha-D-ribose 1-diphosphate -> IMP + Diphosphate in the cytosol. Hypoxanthine Phosphoribosyltransferase (Hypoxanthine) (EC 2.4.2.8), encoded by HMPREF9335_RS06290.
- 5-Phospho-alpha-D-ribose 1-diphosphate + uracil -> Diphosphate + UMP in the cytosol. uracil phosphoribosyltransferase (EC 2.4.2.9), encoded by (HMPREF9335_RS03835 or HMPREF9335_RS04710 or WP_005701636.1) and HMPREF9335_RS03835.

Genes: WP_012771295.1, HMPREF9335_RS00410, HMPREF9335_RS06290, HMPREF9335_RS01260, HMPREF9335_RS03835, HMPREF9335_RS04710, WP_005701636.1